Polypeptide chain elongation in Komagataella phaffii CBS 7435

Class: Protein biosynthesis. Proteins placed by automatic annotation (unreviewed entries).

Member. Genes: YEF3 (PP7435_Chr4-0979, F2R0F1)
  ATP + H2O = ADP + phosphate + H(+) [RHEA:13065]
Other members. Genes: MEF1 (PP7435_Chr2-0429, F2QRU1)
